Pathway: Acarbose and validamycin biosynthesis - Zunongwangia profunda
KEGG pathway zpr00525
Organism: Zunongwangia profunda (Prokaryotes > Bacteria > Bacteroidota > Zunongwangia)
Genes are placed on KEGG's reference pathway by orthology. The organism may not use every step.
Class: Metabolism > Biosynthesis of other secondary metabolites

Reactions:
D-Glucose 1-phosphate => dTDP-glucose. dTTP + D-Glucose 1-phosphate <=> Diphosphate + dTDP-glucose (R02328, EC 2.7.7.24). Catalysed by glucose-1-phosphate thymidylyltransferase: ZPR_2100, ZPR_0070.
dTDP-glucose => dTDP-4-oxo-6-deoxy-D-glucose. dTDP-glucose <=> dTDP-4-oxo-6-deoxy-D-glucose + H2O (R06513, EC 4.2.1.46). Catalysed by dTDP-glucose 4,6-dehydratase: ZPR_2099, ZPR_0043.
